Protein translocation > mitochondrion > outer mitochondrion membrane TOM translocation system > component OM64
Eragrostis curvula, MapMan bin assignment (PLAZA 5.0)

Identifier: 23.2.1.7
Parent bin: Protein translocation > mitochondrion > outer mitochondrion membrane TOM translocation system

Genes assigned to this bin (1):
- EJB05_20097
